MapMan bin: Cell division > cell cycle organisation > cell cycle control > MuvB/DREAM regulatory complexes > component TCX5/6
Species: Oryza sativa Japonica Group
Database: MapMan bin assignment (MapMan store resource 541)
Identifier: 13.2.1.9.3
Parent bin: Cell division > cell cycle organisation > cell cycle control > MuvB/DREAM regulatory complexes

Genes assigned to this bin (3):
- LOC4327019 (protein tesmin/TSO1-like CXC 5)
- LOC9267410 (protein tesmin/TSO1-like CXC 6)
- LOC4345404 (protein tesmin/TSO1-like CXC 5)
